MapMan bin: Protein translocation > endoplasmic reticulum > co-translational insertion system > SRP (signal recognition particle) receptor complex > component SR-alpha
Species: Lactuca sativa
Database: MapMan bin assignment (PLAZA 5.0)
Identifier: 23.3.1.2.1
Parent bin: Protein translocation > endoplasmic reticulum > co-translational insertion system > SRP (signal recognition particle) receptor complex

Genes assigned to this bin (4):
Lsat_1_v5_gn_1_93060 Lsat_1_v5_gn_2_81960 Lsat_1_v5_gn_9_62381 Lsat_1_v5_gn_8_63581
